One subsystem of EMBL GEMs Paenibacillus yonginensis DCY84, a genome-scale metabolic model of Paenibacillus yonginensis DCY84: 108 reactions and 94 genes.
The model file names no subsystems; reactions are grouped by the subsystem or pathway that their identifiers have in BiGG, VMH, KEGG or MetaCyc, so a group may be only a fragment of its pathway.

- Apoprotein + CoA => Acyl carrier protein + H+ + Adenosine 3',5'-bisphosphate in the cytosol. Acyl-carrier protein synthase (EC 2.7.8.7), encoded by WP_068700030.1.
- Chorismate + L-Glutamine => 4-amino-4-deoxychorismate + L-Glutamate in the cytosol. 4-amino-4-deoxychorismate synthase (EC 2.6.1.85), encoded by WP_068698928.1 and WP_068700843.1.
- 4-amino-4-deoxychorismate => 4-Aminobenzoate + H+ + Pyruvate in the cytosol. 4-aminobenzoate synthase (EC 4.1.3.38), encoded by WP_068697072.1 or WP_068698926.1.
- 4-Aminobenzoate + 6-hydroxymethyl-dihydropterin pyrophosphate => Dihydropteroate + Diphosphate in the cytosol. Dihydropteroate synthase (EC 2.5.1.15), encoded by WP_099093168.1.
- ATP + Dihydropteroate + L-Glutamate => ADP + 7,8-Dihydrofolate + H+ + Phosphate in the cytosol. Dihydrofolate synthase (EC 6.3.2.17), encoded by WP_068697226.1.
- 7,8-Dihydrofolate + H+ + NADPH <=> NADP+ + 5,6,7,8-Tetrahydrofolate in the cytosol. Dihydrofolate reductase (EC 1.5.1.3), encoded by WP_068695455.1.
- Glyceraldehyde 3-phosphate + H+ + Pyruvate => CO2 + 1-deoxy-D-xylulose 5-phosphate in the cytosol. 1-deoxy-D-xylulose 5-phosphate synthase (EC 2.2.1.7), encoded by WP_068696064.1.
- 1-deoxy-D-xylulose 5-phosphate + H+ + NADPH => 2-C-methyl-D-erythritol 4-phosphate + NADP+ in the cytosol. 1-deoxy-D-xylulose reductoisomerase (EC 1.1.1.267), encoded by WP_068694639.1.
- 2-C-methyl-D-erythritol 4-phosphate + CTP + H+ => 4-(cytidine 5'-diphospho)-2-C-methyl-D-erythritol + Diphosphate in the cytosol. 2-C-methyl-D-erythritol 4-phosphate cytidylyltransferase (EC 2.7.7.60), encoded by WP_068700779.1.
- 4-(cytidine 5'-diphospho)-2-C-methyl-D-erythritol + ATP => 2-phospho-4-(cytidine 5'-diphospho)-2-C-methyl-D-erythritol + ADP + H+ in the cytosol. 4-(cytidine 5'-diphospho)-2-C-methyl-D-erythritol kinase (EC 2.7.1.148), encoded by WP_068698995.1.
- 2-phospho-4-(cytidine 5'-diphospho)-2-C-methyl-D-erythritol => 2-C-methyl-D-erythritol 2,4-cyclodiphosphate + CMP in the cytosol. 2-C-methyl-D-erythritol 2,4-cyclodiphosphate synthase (EC 4.6.1.12), encoded by WP_068698279.1.
- 2-C-methyl-D-erythritol 2,4-cyclodiphosphate + NADH => 1-hydroxy-2-methyl-2-(E)-butenyl 4-diphosphate + H2O + NAD+ in the cytosol. 2C-methyl-D-erythritol 2,4 cyclodiphosphate dehydratase, encoded by WP_068697256.1.
- H+ + 1-hydroxy-2-methyl-2-(E)-butenyl 4-diphosphate + NADH => Dimethylallyl diphosphate + H2O + NAD+ in the cytosol. 1-hydroxy-2-methyl-2-(E)-butenyl 4-diphosphate reductase (dmpp) (EC 1.17.1.2), encoded by WP_068694216.1 or WP_068695967.1.
- Dimethylallyl diphosphate + Isopentenyl diphosphate => Geranyl diphosphate + Diphosphate in the cytosol. Dimethylallyltranstransferase (EC 2.5.1.1), encoded by WP_068700555.1.
- Geranyl diphosphate + Isopentenyl diphosphate => Farnesyl diphosphate + Diphosphate in the cytosol. Geranyltranstransferase (EC 2.5.1.10), encoded by WP_068700555.1.
- Farnesyl diphosphate + 5 Isopentenyl diphosphate => All-trans-Octaprenyl diphosphate + 5 Diphosphate in the cytosol. Octaprenyl pyrophosphate synthase (EC 2.5.1.90), no gene assigned.
- 1,4-Dihydroxy-2-naphthoate + H+ + All-trans-Octaprenyl diphosphate => 2-Demethylmenaquinol 8 + CO2 + Diphosphate in the cytosol. 1,4-dihydroxy-2-naphthoate octaprenyltransferase (EC 2.5.1.74), encoded by WP_068700729.1 or (WP_068695940.1 and WP_068695942.1).
- 2-Demethylmenaquinol 8 + S-Adenosyl-L-methionine => S-Adenosyl-L-homocysteine + H+ + Menaquinol 8 in the cytosol. S-adenosylmethione:2-demthylmenaquinole methyltransferase (menaquinone 8) (EC 2.1.1.163), encoded by WP_068700585.1 or WP_083180141.1.
- 4-Hydroxybenzoate + All-trans-Octaprenyl diphosphate => 3-Octaprenyl-4-hydroxybenzoate + Diphosphate in the cytosol. Hydroxybenzoate octaprenyltransferase (EC 2.5.1.39), no gene assigned.
- 3-Octaprenyl-4-hydroxybenzoate + H+ => 2-Octaprenylphenol + CO2 in the cytosol. Octaprenyl-hydroxybenzoate decarboxylase (EC 4.1.1.98), encoded by WP_068697507.1.
- 2-Octaprenylphenol + 0.5 O2 => 2-Octaprenyl-6-hydroxyphenol in the cytosol. 2-Octaprenylphenol hydroxylase, encoded by WP_068699926.1.
- Isopentenyl diphosphate <=> Dimethylallyl diphosphate in the cytosol. Isopentenyl-diphosphate D-isomerase (EC 5.3.3.2), encoded by WP_083180576.1.
- H+ + 1-hydroxy-2-methyl-2-(E)-butenyl 4-diphosphate + NADH => H2O + Isopentenyl diphosphate + NAD+ in the cytosol. 1-hydroxy-2-methyl-2-(E)-butenyl 4-diphosphate reductase (ipdp) (EC 1.17.1.2), encoded by WP_068694216.1 or WP_068695967.1.
- 1-deoxy-D-xylulose 5-phosphate + NAD+ + O-Phospho-4-hydroxy-L-threonine => CO2 + H+ + 2 H2O + NADH + Pyridoxine 5'-phosphate + Phosphate in the cytosol. Pyridoxine 5'-phosphate synthase, no gene assigned.
- O2 + Pyridoxine 5'-phosphate => Hydrogen peroxide + Pyridoxal 5'-phosphate in the cytosol. Pyridoxine 5'-phosphate oxidase (EC 1.4.3.5), encoded by WP_068699763.1.
- D-Alanine + Pyridoxal 5'-phosphate => Pyridoxamine 5'-phosphate + Pyruvate in the cytosol. D-alanine transaminase, no gene assigned.
- H2O + O2 + Pyridoxamine 5'-phosphate => Hydrogen peroxide + Ammonium + Pyridoxal 5'-phosphate in the cytosol. Pyridoxamine 5'-phosphate oxidase (EC 1.4.3.5), encoded by WP_068699763.1.
- ATP + Dehydroglycine + 1-deoxy-D-xylulose 5-phosphate + H+ + IscS with bound sulfur + NADPH => 4-Methyl-5-(2-phosphoethyl)-thiazole + AMP + CO2 + 2 H2O + IscS sulfur acceptor protein + NADP+ + Diphosphate in the cytosol. Thiazole phosphate synthesis, no gene assigned.
- 2-Methyl-4-amino-5-hydroxymethylpyrimidine diphosphate + 4-Methyl-5-(2-phosphoethyl)-thiazole + H+ => Diphosphate + Thiamin monophosphate in the cytosol. Thiamine-phosphate diphosphorylase (EC 2.5.1.3), encoded by WP_068694846.1.
- ATP + Thiamin monophosphate => ADP + Thiamine diphosphate in the cytosol. Thiamine-phosphate kinase (EC 2.7.4.16), no gene assigned.
- L-Cysteine + IscS sulfur acceptor protein => L-Alanine + IscS with bound sulfur in the cytosol. ISC Cysteine desulfuration, encoded by WP_068697084.1.
- [2Fe-1S] desulfurated iron-sulfur cluster + IscS with bound sulfur + IscU scaffold protein => 4 H+ + IscS sulfur acceptor protein + IscU with bound [2Fe-2S] cluster in the cytosol. ISC [2Fe-2S] regeneration, encoded by (WP_068694288.1 and WP_068697084.1) or (WP_068697084.1 and WP_068697485.1).
- FADH2 + 2 Fe2+ + 2 IscS with bound sulfur + IscU with bound [2Fe-2S] cluster => FAD + 6 H+ + 2 IscS sulfur acceptor protein + IscU with two bound [2Fe-2S] clusters in the cytosol. ISC [2Fe-2S] Synthesis II, encoded by WP_068697084.1 and WP_068697485.1.
- FADH2 + 2 H+ + IscU with two bound [2Fe-2S] clusters => FAD + IscU with bound [4Fe-4S] cluster in the cytosol. ISC [4Fe-4S] Reduction, encoded by WP_068694288.1 or (WP_068697084.1 and WP_068697485.1).
- 4 H+ + IscU with bound [4Fe-4S] cluster => [4Fe-4S] iron-sulfur cluster + IscU scaffold protein in the cytosol. ISC [4Fe-4S] Transfer, encoded by (WP_068694288.1 and WP_068697476.1) or (WP_068697084.1 and WP_068697485.1).
- [4Fe-4S] iron-sulfur cluster + 2 S-Adenosyl-L-methionine + H+ + NAD+ + Octanoate (protein bound) => [2Fe-2S] iron-sulfur cluster + 2 5'-Deoxyadenosine + 2 Fe2+ + Lipoate (protein bound) + 2 L-Methionine + NADH in the cytosol. Lipoate synthase, encoded by WP_068695067.1.
- [2Fe-2S] iron-sulfur cluster + S-Adenosyl-L-methionine + Dethiobiotin => [2Fe-1S] desulfurated iron-sulfur cluster + Biotin + 5'-Deoxyadenosine + H+ + L-Methionine in the cytosol. Biotin synthase, no gene assigned.
- Dethiobiotin + 2 Sulfur <=> Biotin + Hydrogen sulfide in the cytosol. Biotin synthase (EC 2.8.1.6), no gene assigned.
- 5'-Deoxyadenosine + H2O => 5'-deoxyribose + Adenine in the cytosol. 5'-deoxyadenosine nuclosidase, no gene assigned.
- Fe2+ + Protoporphyrin => 2 H+ + Protoheme in the cytosol. Ferrochelatase (EC 4.99.1.1), encoded by WP_068694430.1.
- Fe2+ + Sirohydrochlorin => 3 H+ + Siroheme in the cytosol. Sirohydrochlorin ferrochelatase (EC 4.99.1.4), encoded by WP_068694075.1 or WP_068697242.1.
- 4 H+ + IscU with bound [2Fe-2S] cluster => [2Fe-2S] iron-sulfur cluster + IscU scaffold protein in the cytosol. ISC [2Fe-2S] Transfer, encoded by (WP_068694288.1 and WP_068697476.1) or (WP_068697084.1 and WP_068697485.1).
- IscS with bound sulfur + MoaD Protein with bound AMP + NADH => AMP + IscS sulfur acceptor protein + MoaD Protein with thiocarboxylate + NAD+ in the cytosol. MoaD sulfuration (nadh, assumed), no gene assigned.
- Cyclic pyranopterin monophosphate + Cu2+ + 2 MoaD Protein with thiocarboxylate => 5 H+ + 2 MoaD Protein with carboxylate + Molybdopterin in the cytosol. Molybdopterin synthase, no gene assigned.
- ATP + H+ + MoaD Protein with carboxylate => MoaD Protein with bound AMP + Diphosphate in the cytosol. Molybdopterin synthase sulfurylase, encoded by WP_068697137.1.
- ATP + H+ + Molybdopterin => Adenylated molybdopterin + Diphosphate in the cytosol. Molybdopterin adenylyltransferase (EC 2.7.7.75), encoded by WP_068700259.1.
- Molybdenum cofactor + Adenylated molybdopterin => AMP + Bis-molybdenum cofactor + Cu2+ in the cytosol. Bis-molybdenum cofactor synthase, encoded by WP_068695415.1.
- Bis-molybdenum cofactor + GTP + H+ => Bis-molybdopterin mono-guanine dinucleotide + Diphosphate in the cytosol. Bis-molybdopterin guanine dinucleotide synthase (single GDP), encoded by WP_083180182.1 or WP_083180391.1.
- Bis-molybdopterin mono-guanine dinucleotide + GTP + H+ => Bis-molybdopterin guanine dinucleotide + Diphosphate in the cytosol. Bis-molybdopterin guanine dinucleotide synthase, encoded by WP_083180182.1 or WP_083180391.1.
- 2 H+ + Molybdate + Adenylated molybdopterin => AMP + Cu2+ + H2O + Molybdenum cofactor in the cytosol. Molybdenum cofactor synthase, encoded by WP_068695415.1.
- ATP + L-Glutamate + TRNA (Glu) => AMP + L-Glutamyl-tRNA(Glu) + Diphosphate in the cytosol. Glutamyl-tRNA synthetase (EC 6.1.1.24), encoded by WP_068694723.1 or WP_068698277.1.
- L-Glutamyl-tRNA(Glu) + H+ + NADPH => L-Glutamate 1-semialdehyde + NADP+ + TRNA (Glu) in the cytosol. Glutamyl-tRNA reductase (EC 1.2.1.70), encoded by WP_068697246.1.
- L-Glutamate 1-semialdehyde <=> 5-Amino-4-oxopentanoate in the cytosol. Glutamate-1-semialdehyde aminotransferase (EC 5.4.3.8), encoded by WP_068697234.1 or WP_068700099.1.
- 2 5-Amino-4-oxopentanoate => H+ + 2 H2O + Porphobilinogen in the cytosol. Porphobilinogen synthase (EC 4.2.1.24), encoded by WP_068697236.1.
- H2O + 4 Porphobilinogen => Hydroxymethylbilane + 4 Ammonium in the cytosol. Hydroxymethylbilane synthase (EC 4.3.1.8), encoded by WP_068697240.1.
- Hydroxymethylbilane => H2O + Uroporphyrinogen III in the cytosol. Uroporphyrinogen-III synthase (EC 4.2.1.75), encoded by WP_068697238.1 or WP_068698593.1.
- 2 S-Adenosyl-L-methionine + Uroporphyrinogen III => 2 S-Adenosyl-L-homocysteine + Dihydrosirohydrochlorin + H+ in the cytosol. Uroporphyrinogen methyltransferase (EC 2.1.1.107), encoded by WP_068694075.1 or WP_068697238.1.
- Dihydrosirohydrochlorin + NAD+ => H+ + NADH + Sirohydrochlorin in the cytosol. Sirohydrochlorin dehydrogenase (NAD) (EC 1.3.1.76), encoded by WP_068694075.1 or WP_068697242.1.
- 4 H+ + Uroporphyrinogen III => 4 CO2 + Coproporphyrinogen III in the cytosol. Uroporphyrinogen decarboxylase (uroporphyrinogen III) (EC 4.1.1.37), encoded by WP_068694429.1.
- Coproporphyrinogen III + 2 H+ + O2 => 2 CO2 + 2 H2O + Protoporphyrinogen IX in the cytosol. Coproporphyrinogen oxidase (O2 required) (EC 1.3.3.3), encoded by WP_083180249.1.
- 1.5 O2 + Protoporphyrinogen IX => 3 H2O + Protoporphyrin in the cytosol. Protoporphyrinogen oxidase (aerobic) (EC 1.3.3.4), encoded by WP_068695299.1 or WP_068695383.1 or WP_083180575.1.
- L-Glutamate + 2-Oxo-3-hydroxy-4-phosphobutanoate <=> 2-Oxoglutarate + O-Phospho-4-hydroxy-L-threonine in the cytosol. O-Phospho-4-hydroxy-L-threonine:2-oxoglutarate aminotransferase (EC 2.6.1.52), encoded by WP_068694225.1.
- 2-Demethylmenaquinone 8 + S-Adenosyl-L-methionine => S-Adenosyl-L-homocysteine + H+ + Menaquinone 8 in the cytosol. S-adenosylmethione:2-demethylmenaquinone methyltransferase, encoded by WP_068700585.1.
- L-Aspartate + H+ => Beta-Alanine + CO2 in the cytosol. Aspartate 1-decarboxylase (EC 4.1.1.15), encoded by WP_068695874.1.
- Beta-Alanine + ATP + (R)-Pantoate => AMP + H+ + (R)-Pantothenate + Diphosphate in the cytosol. Pantothenate synthase (EC 6.3.2.1), encoded by WP_068695877.1.
- ATP + (R)-Pantothenate => D-4'-Phosphopantothenate + ADP + H+ in the cytosol. Pantothenate kinase (EC 2.7.1.33), encoded by WP_068698656.1 or WP_068698934.1.
- L-Aspartate + Ubiquinone-8 => H+ + Iminoaspartate + Ubiquinol-8 in the cytosol. L-aspartate oxidase, no gene assigned.
- Dihydroxyacetone phosphate + Iminoaspartate => 2 H2O + Phosphate + Quinolinate in the cytosol. Quinolinate synthase (EC 2.5.1.72), encoded by WP_068698941.1.
- 2 H+ + 5-Phospho-alpha-D-ribose 1-diphosphate + Quinolinate => CO2 + Nicotinate D-ribonucleotide + Diphosphate in the cytosol. Nicotinate-nucleotide diphosphorylase (carboxylating) (EC 2.4.2.19), encoded by WP_068698937.1.
- GTP + H2O => Cyclic pyranopterin monophosphate + Diphosphate in the cytosol. Cyclic pyranopterin monophosphate synthase (EC 4.1.99.18), no gene assigned.
- D-Ribulose 5-phosphate => 3,4-dihydroxy-2-butanone 4-phosphate + Formate + H+ in the cytosol. 3,4-Dihydroxy-2-butanone-4-phosphate synthase (EC 4.1.99.12), encoded by WP_068696012.1.
- 4-(1-D-Ribitylamino)-5-aminouracil + 3,4-dihydroxy-2-butanone 4-phosphate => 6,7-Dimethyl-8-(1-D-ribityl)lumazine + 2 H2O + Phosphate in the cytosol. Riboflavin synthase (EC 2.5.1.78), encoded by WP_068696010.1 or (WP_068696010.1 and WP_068696014.1).
- 2 6,7-Dimethyl-8-(1-D-ribityl)lumazine => 4-(1-D-Ribitylamino)-5-aminouracil + Riboflavin in the cytosol. Riboflavin synthase (EC 2.5.1.9), encoded by WP_068696010.1 or (WP_068696010.1 and WP_068696014.1).
- ATP + Riboflavin => ADP + FMN + H+ in the cytosol. Riboflavin kinase (EC 2.7.1.26), encoded by WP_068694649.1.
- ATP + FMN + H+ => FAD + Diphosphate in the cytosol. FMN adenylyltransferase (EC 2.7.7.2), encoded by WP_068694649.1.
- FMN + H+ + NADH => Reduced FMN + NAD+ in the cytosol. FMN reductase (EC 1.5.1.42), encoded by WP_068698119.1 or WP_099093083.1.
- FMN + H+ + NADPH => Reduced FMN + NADP+ in the cytosol. FMN reductase (EC 1.5.1.39), encoded by WP_068698119.1.
- D-Erythrose 4-phosphate + H2O + NAD+ <=> 4-Phospho-D-erythronate + 2 H+ + NADH in the cytosol. Erythrose 4-phosphate dehydrogenase (EC 1.2.1.72), no gene assigned.
- 4-Phospho-D-erythronate + NAD+ <=> H+ + NADH + 2-Oxo-3-hydroxy-4-phosphobutanoate in the cytosol. Erythronate 4-phosphate (4per) dehydrogenase (EC 1.1.1.290), no gene assigned.
- Oxidized glutathione + H+ + NADPH <=> 2 Reduced glutathione + NADP+ in the cytosol. Glutathione oxidoreductase (EC 1.8.1.7), no gene assigned.
- GTP + H2O => 2-Amino-4-hydroxy-6-(erythro-1,2,3-trihydroxypropyl)dihydropteridine triphosphate + Formate + H+ in the cytosol. GTP cyclohydrolase I (EC 3.5.4.16), encoded by WP_068694044.1 or WP_068695041.1 or WP_068700044.1.
- 2-Amino-4-hydroxy-6-(erythro-1,2,3-trihydroxypropyl)dihydropteridine triphosphate + H2O => Dihydroneopterin monophosphate + H+ + Diphosphate in the cytosol. Dihydroneopterin triphosphate pyrophosphatase (EC 3.6.1.67), encoded by WP_068693334.1 or WP_068694101.1.
- Dihydroneopterin monophosphate + H2O => Dihydroneopterin + Phosphate in the cytosol. Dihydroneopterin monophosphate dephosphorylase (EC 3.6.1.-), encoded by WP_068694101.1 or WP_068694791.1.
- Dihydroneopterin <=> 6-hydroxymethyl dihydropterin + Glycolaldehyde in the cytosol. Dihydroneopterin aldolase reversible (EC 4.1.2.25), no gene assigned.
- 6-hydroxymethyl dihydropterin + ATP => 6-hydroxymethyl-dihydropterin pyrophosphate + AMP + H+ in the cytosol. 6-hydroxymethyl-dihydropterin pyrophosphokinase (EC 2.7.6.3), encoded by WP_068700841.1.
- GTP + 3 H2O => 2,5-Diamino-6-(ribosylamino)-4-(3H)-pyrimidinone 5'-phosphate + Formate + 2 H+ + Diphosphate in the cytosol. GTP cyclohydrolase II (25drapp) (EC 3.5.4.25), encoded by WP_068696012.1.
- 2,5-Diamino-6-(ribosylamino)-4-(3H)-pyrimidinone 5'-phosphate + H+ + H2O => 5-Amino-6-(5'-phosphoribosylamino)uracil + Ammonium in the cytosol. Diaminohydroxyphosphoribosylaminopryrimidine deaminase (25drapp) (EC 3.5.4.26), encoded by WP_068696016.1.
- 5-Amino-6-(5'-phosphoribosylamino)uracil + H+ + NADPH => 5-Amino-6-(5'-phosphoribitylamino)uracil + NADP+ in the cytosol. 5-amino-6-(5-phosphoribosylamino)uracil reductase (EC 1.1.1.193), encoded by WP_068696016.1.
- 5-Amino-6-(5'-phosphoribitylamino)uracil + H2O => 4-(1-D-Ribitylamino)-5-aminouracil + Phosphate in the cytosol. Pyrimidine phosphatase (EC 3.1.3.-), no gene assigned.
- ATP + GTP => AMP + Guanosine 3'-diphosphate 5'-triphosphate + H+ in the cytosol. GTP diphosphokinase (EC 2.7.6.5), encoded by WP_068694464.1.
- Guanosine 3'-diphosphate 5'-triphosphate + H2O => GTP + Diphosphate in the cytosol. Guanosine 3'-diphosphate 5'-triphosphate 3'-diphosphatase (EC 3.1.7.2), no gene assigned.
- 4-Methyl-5-(2-hydroxyethyl)-thiazole + ATP => 4-Methyl-5-(2-phosphoethyl)-thiazole + ADP + H+ in the cytosol. Hydroxyethylthiazole kinase (EC 2.7.1.50), encoded by WP_068693618.1.
- 4-Amino-5-hydroxymethyl-2-methylpyrimidine + ATP => 4-Amino-2-methyl-5-phosphomethylpyrimidine + ADP + H+ in the cytosol. Hydroxymethylpyrimidine kinase (ATP) (EC 2.7.1.49), encoded by WP_068693620.1.
- 4-Amino-2-methyl-5-phosphomethylpyrimidine + ATP => 2-Methyl-4-amino-5-hydroxymethylpyrimidine diphosphate + ADP in the cytosol. Phosphomethylpyrimidine kinase (EC 2.7.4.7), encoded by WP_068693620.1.
- 2-Methyl-4-amino-5-hydroxymethylpyrimidine diphosphate + H2O => 4-Amino-2-methyl-5-phosphomethylpyrimidine + H+ + Phosphate in the cytosol. 2-Methyl-4-amino-5-hydroxymethylpyrimidine diphosphatase, encoded by WP_068694023.1.
- 3-Methyl-2-oxobutanoate + H2O + 5,10-Methylenetetrahydrofolate => 2-Dehydropantoate + 5,6,7,8-Tetrahydrofolate in the cytosol. 3-methyl-2-oxobutanoate hydroxymethyltransferase (EC 2.1.2.11), encoded by WP_068695879.1.
- 2-Dehydropantoate + H+ + NADPH => NADP+ + (R)-Pantoate in the cytosol. 2-dehydropantoate 2-reductase (EC 1.1.1.169), encoded by WP_068694130.1 or WP_068696468.1.
- H2O + NAD+ => AMP + 2 H+ + NMN in the cytosol. NAD diphosphatase (EC 3.6.1.9), encoded by WP_068694791.1 or WP_068698304.1.
- ATP + H+ + NMN => NAD+ + Diphosphate in the cytosol. Nicotinamide-nucleotide adenylyltransferase (EC 2.7.7.18), encoded by WP_068696610.1.
- ATP + NAD+ => ADP + H+ + NADP+ in the cytosol. NAD kinase (EC 2.7.1.23), encoded by WP_068697589.1.
- ATP + Deamino-NAD+ + Ammonium => AMP + H+ + NAD+ + Diphosphate in the cytosol. NAD synthase (nh3) (EC 6.3.1.5), encoded by WP_068700026.1.
- H2O + Nicotinamide => Nicotinate + Ammonium in the cytosol. Nicotinamidase (EC 3.5.1.19), encoded by WP_068693573.1 or WP_068694684.1.
- ATP + H+ + Octanoate (n-C8:0) => AMP + Octanoate (protein bound) + Diphosphate in the cytosol. Octanoate non-lipoylated apo domain ligase, encoded by WP_068694025.1.
- N-((R)-4-Phosphopantothenoyl)-L-cysteine + H+ => CO2 + Pantetheine 4'-phosphate in the cytosol. Phosphopantothenoylcysteine decarboxylase (EC 4.1.1.36), encoded by WP_068696212.1.
- ATP + H+ + Pantetheine 4'-phosphate => Dephospho-CoA + Diphosphate in the cytosol. Pantetheine-phosphate adenylyltransferase (EC 2.7.7.3), encoded by WP_068694549.1.
- ATP + Dephospho-CoA => ADP + CoA + H+ in the cytosol. Dephospho-CoA kinase (EC 2.7.1.24), encoded by WP_068694374.1.
- ATP + N Ribosylnicotinamide C11H15N2O5 => ADP + H+ + NMN in the cytosol. Ribosylnicotinamide kinase (EC 2.7.1.22), encoded by WP_068695295.1.
- S-Adenosyl-L-methionine + NADPH + L-Tyrosine => P-Cresol + 5'-Deoxyadenosine + Dehydroglycine + H+ + L-Methionine + NADP+ in the cytosol. Tyrosine lyase (EC 4.1.99.19), encoded by WP_083180144.1.

Subsystem: Cofactor and Prosthetic Group Biosynthesis